Acetoin degradation in Kribbella qitaiheensis

Class: Ketone degradation. Proteins placed by automatic annotation (unreviewed entries).

Other members. Genes: F1D05_16690 (A0A7G6WZ37)
